Alanine and Aspartate Metabolism in Agrococcus carbonis DSM 22965
Subsystem of EMBL GEMs Agrococcus carbonis DSM 22965, a genome-scale metabolic model of Agrococcus carbonis DSM 22965. It holds 4 reactions and 4 genes.
The model file names no subsystems; reactions are grouped by the subsystem or pathway that their identifiers have in BiGG, VMH, KEGG or MetaCyc, so a group may be only a fragment of its pathway.

reaction | equation | compartment | EC | gene rule | PMID
ALATA_L: L-alanine transaminase | 2-Oxoglutarate + L-Alanine <-> L-Glutamate + Pyruvate | cytosol | 2.6.1.2 | WP_092665687.1 | -
ASPTA: Aspartate transaminase | 2-Oxoglutarate + L-Aspartate <-> L-Glutamate + Oxaloacetate | cytosol | 2.6.1.1 | WP_092665815.1 or WP_092666228.1 | -
ASNS2: Asparagine synthetase | L-Aspartate + ATP + Ammonium -> AMP + L-Asparagine + H+ + Diphosphate | cytosol | 6.3.1.1 | - | -
ASPT: L-aspartase | L-Aspartate -> Fumarate + Ammonium | cytosol | 4.3.1.1 | WP_092667208.1 | -